Clusters of the STRING functional association network
Organism: Nicotiana tabacum

Mixed, incl. Plant methyltransferase dimerisation domain, and Galactose binding lectin domain: LOC107758994, LOC107760217, LOC107766584, LOC107768845, LOC107769042, LOC107772954, LOC107776721, LOC107780748, LOC107781688, LOC107781818, LOC107784809, LOC107784680, LOC107784962, LOC107786648, LOC107789723, LOC107793870, LOC107794634, LOC107800119, LOC107803523, LOC107803893, LOC107803892, LOC107810054, LOC107813176, LOC107813175, LOC107818364, LOC107822922, LOC107829017, LOC107832203
Mixed, incl. O-methyltransferase domain, and Galactose binding lectin domain: LOC107760217, LOC107768845, LOC107769042, LOC107780748, LOC107781688, LOC107784809, LOC107784962, LOC107786648, LOC107789723, LOC107793870, LOC107800119, LOC107803523, LOC107803893, LOC107803892, LOC107810054, LOC107813176, LOC107813175, LOC107818364, LOC107822922, LOC107829017, LOC107832203
Mixed, incl. Dimerisation domain, and Strigolactone metabolic process: LOC107768845, LOC107769042, LOC107780748, LOC107784809, LOC107784962, LOC107789723, LOC107800119, LOC107803523, LOC107803893, LOC107803892, LOC107818364, LOC107822922, LOC107829017, LOC107832203
Mixed, incl. Strigolactone metabolic process, and Dimerisation domain: LOC107768845, LOC107769042, LOC107780748, LOC107784962, LOC107800119, LOC107803893, LOC107818364, LOC107829017
Mixed, incl. AB hydrolase 4, conserved site, and Plant methyltransferase dimerisation domain: LOC107760217, LOC107781688, LOC107786648, LOC107793870, LOC107810054
Galactose binding lectin domain, and Dimerisation domain: LOC107758994, LOC107766584, LOC107776721, LOC107781818, LOC107784680
O-malonyltransferase activity, and O-methyltransferase domain: LOC107769868, LOC107782061, LOC107785077, LOC107794581, LOC107797481, LOC107832519
Sucrose:cation symporter activity, and Dimerisation domain: LOC107767380, LOC107777636, LOC107814196, LOC107820908, LOC107822503
Prp19 complex: LOC107763847, LOC107769884, LOC107790976, LOC107795791, LOC107798658, LOC107832805
Lysine methyltransferase, and Protein methylation: LOC107760660, LOC107761557, LOC107763651, LOC107765148, LOC107767569, LOC107769875, LOC107772320, LOC107774829, LOC107775226, LOC107777092, LOC107777596, LOC107778505, LOC107779391, LOC107783878, LOC107783947, LOC107784770, LOC107785162, LOC107785994, LOC107789757, LOC107790915, LOC107792842, LOC107794046, LOC107794230, LOC107794416, LOC107798307, LOC107798406, LOC107803960, LOC107805892, LOC107806004, LOC107806927, LOC107808157, LOC107808401, LOC107810267, LOC107810676, LOC107814427, LOC107814456, LOC107820241, LOC107823207, LOC107823305, LOC107824590, LOC107826231, LOC107826431, LOC107827419, LOC107827772, LOC107828474, LOC107832162
Mixed, incl. Lysine methyltransferase, and Methyltransferase EEF1AKMT1/ZCCHC4: LOC107760660, LOC107761557, LOC107765148, LOC107767569, LOC107769875, LOC107772320, LOC107775226, LOC107777092, LOC107777596, LOC107778505, LOC107779391, LOC107783878, LOC107784770, LOC107785994, LOC107789757, LOC107790915, LOC107794046, LOC107794230, LOC107794416, LOC107798307, LOC107798406, LOC107803960, LOC107805892, LOC107806927, LOC107808157, LOC107808401, LOC107810267, LOC107814427, LOC107814456, LOC107820241, LOC107823207, LOC107823305, LOC107824590, LOC107826231, LOC107826431, LOC107827419, LOC107827772, LOC107828474, LOC107832162
Lysine methyltransferase, and Methyltransferase EEF1AKMT1/ZCCHC4: LOC107761557, LOC107765148, LOC107767569, LOC107769875, LOC107772320, LOC107775226, LOC107777092, LOC107777596, LOC107778505, LOC107783878, LOC107784770, LOC107785994, LOC107789757, LOC107790915, LOC107794046, LOC107794230, LOC107794416, LOC107798307, LOC107798406, LOC107803960, LOC107806927, LOC107808157, LOC107808401, LOC107810267, LOC107814427, LOC107814456, LOC107820241, LOC107823207, LOC107823305, LOC107826431, LOC107827419, LOC107827772, LOC107832162
Lysine methyltransferase, and Peptidyl-lysine dimethylation: LOC107767569, LOC107769875, LOC107772320, LOC107775226, LOC107777092, LOC107777596, LOC107783878, LOC107785994, LOC107789757, LOC107790915, LOC107794046, LOC107794230, LOC107794416, LOC107798307, LOC107798406, LOC107806927, LOC107808157, LOC107808401, LOC107810267, LOC107814427, LOC107820241, LOC107823305, LOC107826431, LOC107827419, LOC107832162
Lysine methyltransferase, and Protein-lysine N-methyltransferase Efm4/METTL10: LOC107772320, LOC107777092, LOC107777596, LOC107783878, LOC107785994, LOC107789757, LOC107790915, LOC107794416, LOC107798307, LOC107798406, LOC107806927, LOC107808157, LOC107808401, LOC107810267, LOC107814427, LOC107827419, LOC107832162
tRNA N(3)-methylcytidine methyltransferase METTL2/6/8-like, and Peptidyl-lysine dimethylation: LOC107772320, LOC107783878, LOC107785994, LOC107789757, LOC107794416, LOC107798307, LOC107806927, LOC107808157, LOC107810267, LOC107814427, LOC107827419, LOC107832162
tRNA N(3)-methylcytidine methyltransferase METTL2/6/8-like, and Peptidyl-lysine dimethylation: LOC107772320, LOC107785994, LOC107789757, LOC107798307, LOC107814427, LOC107827419
Methyltransferase EEF1AKMT1/ZCCHC4, and Tubulin-tyrosine ligase family: LOC107761557, LOC107765148, LOC107778505, LOC107803960, LOC107823207
Gamma-glutamyl-peptidase activity, and Methyltransferase-like protein 22: LOC107760660, LOC107779391, LOC107805892, LOC107824590, LOC107826231, LOC107828474
Mixed, incl. Protein SCAI, and Histone H3-K9 dimethylation: LOC107760731, LOC107761414, LOC107762992, LOC107765440, LOC107786165, LOC107790231, LOC107794234, LOC107799399, LOC107807365, LOC107810537, LOC107813076, LOC107817612, LOC107823214, LOC107827462, LOC107827619, LOC107831574, LOC107832648
Protein SCAI, and PUB protein, U-box domain, plant: LOC107761414, LOC107765440, LOC107790231, LOC107810537, LOC107813076
Deubiquitinating enzyme MINDY-3/4, and Histone H3-K9 dimethylation: LOC107762992, LOC107794234, LOC107807365, LOC107817612, LOC107823214, LOC107827619
Mixed, incl. Nonaspanin (TM9SF), and SBP domain: LOC107759103, LOC107759855, LOC107761029, LOC107763047, LOC107762982, LOC107764055, LOC107764279, LOC107765218, LOC107765471, LOC107766562, LOC107773978, LOC107777039, LOC107781155, LOC107781566, LOC107782011, LOC107784259, LOC107785081, LOC107785975, LOC107786857, LOC107786971, LOC107787114, LOC107789594, LOC107790799, LOC107791747, LOC107796274, LOC107798152, LOC107798413, LOC107801344, LOC107803122, LOC107803427, LOC107808657, LOC107810441, LOC107813894, LOC107814617, LOC107818970, LOC107825357, LOC107826833, LOC107826993, LOC107827755, LOC107828343, LOC107828921, LOC107829033, LOC107829889, LOC107830529, IRT1, PDR3
Mixed, incl. SBP domain, and Nonaspanin (TM9SF): LOC107759103, LOC107759855, LOC107761029, LOC107763047, LOC107764055, LOC107764279, LOC107765218, LOC107765471, LOC107766562, LOC107777039, LOC107781155, LOC107781566, LOC107782011, LOC107784259, LOC107785081, LOC107785975, LOC107786857, LOC107786971, LOC107787114, LOC107789594, LOC107791747, LOC107796274, LOC107798152, LOC107798413, LOC107803122, LOC107803427, LOC107808657, LOC107810441, LOC107813894, LOC107814617, LOC107818970, LOC107825357, LOC107826833, LOC107826993, LOC107827755, LOC107828921, LOC107829033, LOC107829889, LOC107830529, IRT1, PDR3
Mixed, incl. SBP domain, and ATP-binding cassette transporter, PDR-like subfamily G, domain 2: LOC107759855, LOC107761029, LOC107763047, LOC107764055, LOC107764279, LOC107765218, LOC107765471, LOC107766562, LOC107777039, LOC107781155, LOC107781566, LOC107782011, LOC107784259, LOC107785081, LOC107785975, LOC107786857, LOC107786971, LOC107787114, LOC107789594, LOC107796274, LOC107798152, LOC107798413, LOC107803122, LOC107808657, LOC107810441, LOC107814617, LOC107818970, LOC107825357, LOC107826833, LOC107827755, LOC107828921, LOC107829033, LOC107829889, LOC107830529, IRT1, PDR3
Mixed, incl. SBP domain, and Methyltransferase domain: LOC107761029, LOC107763047, LOC107764055, LOC107764279, LOC107765218, LOC107765471, LOC107766562, LOC107777039, LOC107781155, LOC107781566, LOC107782011, LOC107784259, LOC107785081, LOC107785975, LOC107786857, LOC107786971, LOC107787114, LOC107789594, LOC107796274, LOC107798152, LOC107798413, LOC107810441, LOC107814617, LOC107818970, LOC107825357, LOC107827755, LOC107828921, LOC107829033, LOC107829889, LOC107830529
Mixed, incl. SBP domain, and ATP-binding cassette transporter, PDR-like subfamily G, domain 2: LOC107761029, LOC107763047, LOC107764055, LOC107764279, LOC107765471, LOC107766562, LOC107781155, LOC107781566, LOC107782011, LOC107784259, LOC107785081, LOC107785975, LOC107786971, LOC107787114, LOC107796274, LOC107798152, LOC107798413, LOC107810441, LOC107814617, LOC107818970, LOC107825357, LOC107828921, LOC107829033, LOC107829889
Mixed, incl. SBP domain, and ubiE/COQ5 methyltransferase family: LOC107761029, LOC107763047, LOC107764055, LOC107764279, LOC107765471, LOC107766562, LOC107781155, LOC107782011, LOC107784259, LOC107785081, LOC107785975, LOC107786971, LOC107796274, LOC107814617, LOC107818970, LOC107825357, LOC107828921, LOC107829033, LOC107829889
Mixed, incl. ubiE/COQ5 methyltransferase family, and ATP-binding cassette transporter, PDR-like subfamily G, domain 2: LOC107761029, LOC107764055, LOC107764279, LOC107765471, LOC107766562, LOC107781155, LOC107782011, LOC107784259, LOC107785975, LOC107786971, LOC107796274, LOC107825357
Mixed, incl. ubiE/COQ5 methyltransferase family, and ATP-binding cassette transporter, PDR-like subfamily G, domain 1: LOC107761029, LOC107764055, LOC107765471, LOC107785975, LOC107786971, LOC107796274
U2-type catalytic step 2 spliceosome, and Pre-mRNA-splicing factor Isy1: LOC107763122, LOC107767972, LOC107787398, LOC107802168, LOC107813591
Mixed, incl. Methyladenine glycosylase, and BCAS3-like: LOC107763809, LOC107764031, LOC107764645, LOC107765923, LOC107769938, LOC107772432, LOC107773881, LOC107777515, LOC107780246, LOC107780374, LOC107780907, LOC107781371, LOC107781554, LOC107784224, LOC107788007, LOC107788881, LOC107789786, LOC107792444, LOC107794810, LOC107801027, LOC107801000, LOC107801188, LOC107801190, LOC107801558, LOC107806402, LOC107806852, LOC107809728, LOC107813612, LOC107815266, LOC107817168, LOC107820925, LOC107823952, LOC107824682, LOC107824875, LOC107825999, LOC107827737, LOC107827956, LOC107830029
Mixed, incl. Methyladenine glycosylase, and GDSL-like Lipase/Acylhydrolase family: LOC107765923, LOC107769938, LOC107772432, LOC107773881, LOC107777515, LOC107780246, LOC107780374, LOC107780907, LOC107781554, LOC107789786, LOC107792444, LOC107794810, LOC107801027, LOC107801188, LOC107801190, LOC107801558, LOC107806852, LOC107809728, LOC107813612, LOC107823952, LOC107825999, LOC107827956
Mixed, incl. GDSL-like Lipase/Acylhydrolase family, and Beta-amylase activity: LOC107769938, LOC107777515, LOC107780246, LOC107780374, LOC107801027, LOC107801188, LOC107801190, LOC107809728, LOC107813612, LOC107823952, LOC107827956
GDSL-like Lipase/Acylhydrolase family, and Methyltransferase, alpha-helical capping domain: LOC107780246, LOC107801027, LOC107801188, LOC107809728, LOC107813612
Methyladenine glycosylase, and Pentacotripeptide-repeat region of PRORP: LOC107765923, LOC107772432, LOC107773881, LOC107780907, LOC107789786, LOC107792444, LOC107794810, LOC107801558, LOC107806852, LOC107825999
Methyladenine glycosylase, and Alkylbase DNA N-glycosylase activity: LOC107772432, LOC107773881, LOC107789786, LOC107794810, LOC107825999
Mixed, incl. BCAS3-like, and Protein of unknown function DUF3326: LOC107763809, LOC107764031, LOC107764645, LOC107781371, LOC107784224, LOC107788007, LOC107815266, LOC107817168, LOC107820925, LOC107824875, LOC107827737
Putative zinc- or iron-chelating domain containing protein, and BCAS3-like: LOC107764645, LOC107781371, LOC107815266, LOC107817168, LOC107824875, LOC107827737
Mixed, incl. Methyladenine glycosylase, and Phosphatidylinositol transfer activity: LOC107759400, LOC107760164, LOC107761346, LOC107762586, LOC107766391, LOC107768177, LOC107772117, LOC107776684, LOC107782070, LOC107789228, LOC107789326, LOC107789371, LOC107789846, LOC107794947, LOC107795566, LOC107797274, LOC107798486, LOC107798986, LOC107799589, LOC107801396, LOC107803654, LOC107808043, LOC107808947, LOC107810084, LOC107813735, LOC107815601, LOC107820753, LOC107821388, LOC107822126, LOC107822778, LOC107828930, LOC107829106
Mixed, incl. Phosphatidylinositol transfer activity, and Rit1 DUSP-like domain: LOC107761346, LOC107766391, LOC107776684, LOC107789228, LOC107789326, LOC107789371, LOC107789846, LOC107794947, LOC107799589, LOC107803654, LOC107808043, LOC107808947, LOC107810084, LOC107815601, LOC107821388, LOC107822778, LOC107829106
